Organism: Sorghum bicolor
Source: MapMan bin assignment (PLAZA 5.0)

Genes assigned to this bin (2):
- LOC8079922 (photosystem II 10 kDa polypeptide, chloroplastic)
- LOC8071154 (photosystem II 10 kDa polypeptide, chloroplastic)

MapMan bin: Photosynthesis > photophosphorylation > photosystem II > PS-II complex > component PsbR
Identifier: 1.1.1.2.8
Parent bin: Photosynthesis > photophosphorylation > photosystem II > PS-II complex
